DTDP-L-rhamnose biosynthesis in Paucilactobacillus oligofermentans DSM 15707 = LMG 22743

Class: Carbohydrate biosynthesis. Proteins placed by automatic annotation (unreviewed entries).

Member: dTDP-4-dehydrorhamnose 3,5-epimerase (EC 5.1.3.13). Genes: FC70_GL000115 (A0A0R1RUN2)
  dTDP-4-dehydro-6-deoxy-alpha-D-glucose = dTDP-4-dehydro-beta-L-rhamnose [RHEA:16969]
Other members. Genes: FC70_GL000113 (A0A0R1RXS9)
